ecHepG2_batch (ecModels, ecHepG2): Exchange and demand reactions
Organism: Homo sapiens
1 reaction.

Boundary reactions, extracellular, enters the system: prot_pool.